Phospholipid metabolism in Oncorhynchus kisutch (part 2 of 2)

Class: Lipid metabolism. Proteins placed by automatic annotation (unreviewed entries).

Member: 1-acylglycerophosphocholine O-acyltransferase (EC 2.3.1.23); 1-acylglycerol-3-phosphate O-acyltransferase (EC 2.3.1.51); 1-alkylglycerophosphocholine O-acetyltransferase (EC 2.3.1.67); plasmalogen synthase (EC 2.3.1.25). Genes: LPCAT1 (A0A8C7GBK9)
  a 1-acyl-sn-glycero-3-phosphocholine + an acyl-CoA = a 1,2-diacyl-sn-glycero-3-phosphocholine + CoA [RHEA:12937]
  1-hexadecanoyl-sn-glycero-3-phosphocholine + (9Z)-octadecenoyl-CoA = 1-hexadecanoyl-2-(9Z-octadecenoyl)-sn-glycero-3-phosphocholine + CoA [RHEA:35991]
  (9Z,12Z)-octadecadienoyl-CoA + 1-hexadecanoyl-sn-glycero-3-phosphocholine = 1-hexadecanoyl-2-(9Z,12Z-octadecadienoyl)-sn-glycero-3-phosphocholine + CoA [RHEA:35995]
  a 1-acyl-sn-glycero-3-phosphate + an acyl-CoA = a 1,2-diacyl-sn-glycero-3-phosphate + CoA [RHEA:19709]
  a 1-O-alkyl-sn-glycero-3-phosphocholine + acetyl-CoA = a 1-O-alkyl-2-acetyl-sn-glycero-3-phosphocholine + CoA [RHEA:18461]
  1-tetradecanoyl-sn-glycero-3-phosphocholine + hexadecanoyl-CoA = 1-tetradecanoyl-2-hexadecanoyl-sn-glycero-3-phosphocholine + CoA [RHEA:37655]
  1-hexadecanoyl-sn-glycero-3-phosphocholine + acetyl-CoA = 1-hexadecanoyl-2-acetyl-sn-glycero-3-phosphocholine + CoA [RHEA:37703]
  1-O-hexadecyl-sn-glycero-3-phosphocholine + acetyl-CoA = 1-O-hexadecyl-2-acetyl-sn-glycero-3-phosphocholine + CoA [RHEA:37719]
  1-octadecanoyl-sn-glycero-3-phosphocholine + hexadecanoyl-CoA = 1-octadecanoyl-2-hexadecanoyl-sn-glycero-3-phosphocholine + CoA [RHEA:37527]
  1-hexadecanoyl-sn-glycero-3-phosphocholine + hexadecanoyl-CoA = 1,2-dihexadecanoyl-sn-glycero-3-phosphocholine + CoA [RHEA:35983]
  1-dodecanoyl-sn-glycero-3-phosphocholine + hexadecanoyl-CoA = 1-dodecanoyl-2-hexadecanoyl-sn-glycero-3-phosphocholine + CoA [RHEA:37511]
  dodecanoyl-CoA + 1-hexadecanoyl-sn-glycero-3-phosphocholine = 1-hexadecanoyl-2-dodecanoyl-sn-glycero-3-phosphocholine + CoA [RHEA:37515]
  1-(9Z-octadecenoyl)-sn-glycero-3-phosphocholine + hexadecanoyl-CoA = 1-(9Z-octadecenoyl)-2-hexadecanoyl-sn-glycero-3-phosphocholine + CoA [RHEA:37383]
  a 1-O-(1Z-alkenyl)-sn-glycero-3-phosphocholine + an acyl-CoA = a 1-O-(1Z-alkenyl)-2-acyl-sn-glycero-3-phosphocholine + CoA [RHEA:10344]
  (4Z,7Z,10Z,13Z,16Z,19Z)-docosahexaenoyl-CoA + 1-hexadecanoyl-sn-glycero-3-phosphocholine = 1-hexadecanoyl-2-(4Z,7Z,10Z,13Z,16Z,19Z-docosahexaenoyl)-sn-glycero-3-phosphocholine + CoA [RHEA:37475]
  a 1-acyl-sn-glycero-3-phosphocholine + hexadecanoyl-CoA = 1-acyl-2-hexadecanoyl-sn-glycero-3-phosphocholine + CoA [RHEA:37803]
  1-acyl-sn-glycero-3-phospho-(1'-sn-glycerol) + an acyl-CoA = a 1,2-diacyl-sn-glycero-3-phospho-(1'-sn-glycerol) + CoA [RHEA:33203]
  a 1-O-(1Z-alkenyl)-sn-glycero-3-phosphocholine + hexadecanoyl-CoA = 1-O-(1Z)-alkenyl-2-hexadecanoyl-sn-glycero-3-phosphocholine + CoA [RHEA:37819]
  1-eicosanoyl-sn-glycero-3-phosphocholine + hexadecanoyl-CoA = 1-eicosanoyl-2-hexadecanoyl-sn-glycero-3-phosphocholine + CoA [RHEA:37843]
  octanoyl-CoA + 1-hexadecanoyl-sn-glycero-3-phosphocholine = 1-hexadecanoyl-2-octanoyl-sn-glycero-3-phosphocholine + CoA [RHEA:37859]
  1-O-hexadecyl-sn-glycero-3-phosphocholine + hexadecanoyl-CoA = 1-O-hexadecyl-2-hexadecanoyl-sn-glycero-3-phosphocholine + CoA [RHEA:37811]
  eicosanoyl-CoA + 1-hexadecanoyl-sn-glycero-3-phosphocholine = 1-hexadecanoyl-2-eicosanoyl-sn-glycero-3-phosphocholine + CoA [RHEA:43264]
  1-acyl-sn-glycero-3-phospho-(1'-sn-glycerol) + hexadecanoyl-CoA = 1-acyl-2-hexadecanoyl-sn-glycero-3-phospho-(1'-sn-glycerol) + CoA [RHEA:37807]
  a 1-acyl-sn-glycero-3-phosphate + hexadecanoyl-CoA = 1-acyl-2-hexadecanoyl-sn-glycero-3-phosphate + CoA [RHEA:33315]
  1-hexadecanoyl-sn-glycero-3-phospho-(1'-sn-glycerol) + hexadecanoyl-CoA = 1,2-dihexadecanoyl-sn-glycero-3-phospho-(1'-sn-glycerol) + CoA [RHEA:35851]
  hexanoyl-CoA + 1-hexadecanoyl-sn-glycero-3-phosphocholine = 1-hexadecanoyl-2-hexanoyl-sn-glycero-3-phosphocholine + CoA [RHEA:37855]
  1-O-octadecyl-sn-glycero-3-phosphocholine + hexadecanoyl-CoA = 1-O-octadecyl-2-hexadecanoyl-sn-glycero-3-phosphocholine + CoA [RHEA:37839]
  decanoyl-CoA + 1-hexadecanoyl-sn-glycero-3-phosphocholine = 1-hexadecanoyl-2-decanoyl-sn-glycero-3-phosphocholine + CoA [RHEA:37863]
  tetradecanoyl-CoA + 1-hexadecanoyl-sn-glycero-3-phosphocholine = 1-hexadecanoyl-2-tetradecanoyl-sn-glycero-3-phosphocholine + CoA [RHEA:37867]
Member: 1-acylglycerophosphocholine O-acyltransferase (EC 2.3.1.23); 1-acylglycerol-3-phosphate O-acyltransferase (EC 2.3.1.51); 1-alkylglycerophosphocholine O-acetyltransferase (EC 2.3.1.67); plasmalogen synthase (EC 2.3.1.25). Genes: LPCAT1 (A0A8C7FSM6)
  a 1-acyl-sn-glycero-3-phosphocholine + an acyl-CoA = a 1,2-diacyl-sn-glycero-3-phosphocholine + CoA [RHEA:12937]
  1-hexadecanoyl-sn-glycero-3-phosphocholine + (9Z)-octadecenoyl-CoA = 1-hexadecanoyl-2-(9Z-octadecenoyl)-sn-glycero-3-phosphocholine + CoA [RHEA:35991]
  (9Z,12Z)-octadecadienoyl-CoA + 1-hexadecanoyl-sn-glycero-3-phosphocholine = 1-hexadecanoyl-2-(9Z,12Z-octadecadienoyl)-sn-glycero-3-phosphocholine + CoA [RHEA:35995]
  a 1-acyl-sn-glycero-3-phosphate + an acyl-CoA = a 1,2-diacyl-sn-glycero-3-phosphate + CoA [RHEA:19709]
  a 1-O-alkyl-sn-glycero-3-phosphocholine + acetyl-CoA = a 1-O-alkyl-2-acetyl-sn-glycero-3-phosphocholine + CoA [RHEA:18461]
  1-O-hexadecyl-sn-glycero-3-phosphocholine + acetyl-CoA = 1-O-hexadecyl-2-acetyl-sn-glycero-3-phosphocholine + CoA [RHEA:37719]
  1-octadecanoyl-sn-glycero-3-phosphocholine + hexadecanoyl-CoA = 1-octadecanoyl-2-hexadecanoyl-sn-glycero-3-phosphocholine + CoA [RHEA:37527]
  1-(9Z-octadecenoyl)-sn-glycero-3-phosphocholine + hexadecanoyl-CoA = 1-(9Z-octadecenoyl)-2-hexadecanoyl-sn-glycero-3-phosphocholine + CoA [RHEA:37383]
  1-hexadecanoyl-sn-glycero-3-phosphocholine + acetyl-CoA = 1-hexadecanoyl-2-acetyl-sn-glycero-3-phosphocholine + CoA [RHEA:37703]
  a 1-O-(1Z-alkenyl)-sn-glycero-3-phosphocholine + an acyl-CoA = a 1-O-(1Z-alkenyl)-2-acyl-sn-glycero-3-phosphocholine + CoA [RHEA:10344]
  1-hexadecanoyl-sn-glycero-3-phosphocholine + hexadecanoyl-CoA = 1,2-dihexadecanoyl-sn-glycero-3-phosphocholine + CoA [RHEA:35983]
  1-tetradecanoyl-sn-glycero-3-phosphocholine + hexadecanoyl-CoA = 1-tetradecanoyl-2-hexadecanoyl-sn-glycero-3-phosphocholine + CoA [RHEA:37655]
  1-dodecanoyl-sn-glycero-3-phosphocholine + hexadecanoyl-CoA = 1-dodecanoyl-2-hexadecanoyl-sn-glycero-3-phosphocholine + CoA [RHEA:37511]
  dodecanoyl-CoA + 1-hexadecanoyl-sn-glycero-3-phosphocholine = 1-hexadecanoyl-2-dodecanoyl-sn-glycero-3-phosphocholine + CoA [RHEA:37515]
  (4Z,7Z,10Z,13Z,16Z,19Z)-docosahexaenoyl-CoA + 1-hexadecanoyl-sn-glycero-3-phosphocholine = 1-hexadecanoyl-2-(4Z,7Z,10Z,13Z,16Z,19Z-docosahexaenoyl)-sn-glycero-3-phosphocholine + CoA [RHEA:37475]
  a 1-acyl-sn-glycero-3-phosphocholine + hexadecanoyl-CoA = 1-acyl-2-hexadecanoyl-sn-glycero-3-phosphocholine + CoA [RHEA:37803]
  1-acyl-sn-glycero-3-phospho-(1'-sn-glycerol) + an acyl-CoA = a 1,2-diacyl-sn-glycero-3-phospho-(1'-sn-glycerol) + CoA [RHEA:33203]
  octanoyl-CoA + 1-hexadecanoyl-sn-glycero-3-phosphocholine = 1-hexadecanoyl-2-octanoyl-sn-glycero-3-phosphocholine + CoA [RHEA:37859]
  tetradecanoyl-CoA + 1-hexadecanoyl-sn-glycero-3-phosphocholine = 1-hexadecanoyl-2-tetradecanoyl-sn-glycero-3-phosphocholine + CoA [RHEA:37867]
  eicosanoyl-CoA + 1-hexadecanoyl-sn-glycero-3-phosphocholine = 1-hexadecanoyl-2-eicosanoyl-sn-glycero-3-phosphocholine + CoA [RHEA:43264]
  1-eicosanoyl-sn-glycero-3-phosphocholine + hexadecanoyl-CoA = 1-eicosanoyl-2-hexadecanoyl-sn-glycero-3-phosphocholine + CoA [RHEA:37843]
  decanoyl-CoA + 1-hexadecanoyl-sn-glycero-3-phosphocholine = 1-hexadecanoyl-2-decanoyl-sn-glycero-3-phosphocholine + CoA [RHEA:37863]
  1-O-octadecyl-sn-glycero-3-phosphocholine + hexadecanoyl-CoA = 1-O-octadecyl-2-hexadecanoyl-sn-glycero-3-phosphocholine + CoA [RHEA:37839]
  a 1-O-(1Z-alkenyl)-sn-glycero-3-phosphocholine + hexadecanoyl-CoA = 1-O-(1Z)-alkenyl-2-hexadecanoyl-sn-glycero-3-phosphocholine + CoA [RHEA:37819]
  1-acyl-sn-glycero-3-phospho-(1'-sn-glycerol) + hexadecanoyl-CoA = 1-acyl-2-hexadecanoyl-sn-glycero-3-phospho-(1'-sn-glycerol) + CoA [RHEA:37807]
  1-O-hexadecyl-sn-glycero-3-phosphocholine + hexadecanoyl-CoA = 1-O-hexadecyl-2-hexadecanoyl-sn-glycero-3-phosphocholine + CoA [RHEA:37811]
  a 1-acyl-sn-glycero-3-phosphate + hexadecanoyl-CoA = 1-acyl-2-hexadecanoyl-sn-glycero-3-phosphate + CoA [RHEA:33315]
  1-hexadecanoyl-sn-glycero-3-phospho-(1'-sn-glycerol) + hexadecanoyl-CoA = 1,2-dihexadecanoyl-sn-glycero-3-phospho-(1'-sn-glycerol) + CoA [RHEA:35851]
  hexanoyl-CoA + 1-hexadecanoyl-sn-glycero-3-phosphocholine = 1-hexadecanoyl-2-hexanoyl-sn-glycero-3-phosphocholine + CoA [RHEA:37855]
Member: phosphatidate phosphatase (EC 3.1.3.4); diacylglycerol diphosphate phosphatase (EC 3.6.1.75); 2-lysophosphatidate phosphatase (EC 3.1.3.106). Genes: PLPP1 (A0A8C7I4A9)
  a 1,2-diacyl-sn-glycero-3-phosphate + H2O = a 1,2-diacyl-sn-glycerol + phosphate [RHEA:27429]
  sphing-4-enine 1-phosphate + H2O = sphing-4-enine + phosphate [RHEA:27518]
  an N-acylsphing-4-enine 1-phosphate + H2O = an N-acylsphing-4-enine + phosphate [RHEA:33743]
  1,2-di-(9Z-octadecenoyl)-sn-glycero-3-phosphate + H2O = 1,2-di-(9Z-octadecenoyl)-sn-glycerol + phosphate [RHEA:43244]
  (9Z)-octadecenoyl-sn-glycero-3-phosphate + H2O = (9Z-octadecenoyl)-glycerol + phosphate [RHEA:50884]
  a monoacyl-sn-glycero-3-phosphate + H2O = a monoacylglycerol + phosphate [RHEA:46736]
  1,2-dihexadecanoyl-sn-glycero-3-phosphate + H2O = 1,2-dihexadecanoyl-sn-glycerol + phosphate [RHEA:43236]
  N-(octanoyl)-sphing-4-enine-1-phosphate + H2O = N-octanoylsphing-4-enine + phosphate [RHEA:62040]
  N-(9Z-octadecenoyl)-ethanolamine phosphate + H2O = N-(9Z-octadecenoyl) ethanolamine + phosphate [RHEA:62160]
  1-(9Z-octadecenoyl)-sn-glycero-3-phosphate + H2O = 1-(9Z-octadecenoyl)-sn-glycerol + phosphate [RHEA:39835]
  a 1,2-diacyl-sn-glycerol 3-diphosphate + H2O = a 1,2-diacyl-sn-glycero-3-phosphate + phosphate + H(+) [RHEA:27449]
  a 1-acyl-sn-glycero-3-phosphate + H2O = a 1-acyl-sn-glycerol + phosphate [RHEA:33155]
  1-hexadecanoyl-2-(9Z-octadecenoyl)-sn-glycero-3-phosphate + H2O = 1-hexadecanoyl-2-(9Z-octadecenoyl)-sn-glycerol + phosphate [RHEA:41255]
Member: phosphatidate phosphatase (EC 3.1.3.4); diacylglycerol diphosphate phosphatase (EC 3.6.1.75); 2-lysophosphatidate phosphatase (EC 3.1.3.106). Genes: PLPP1 (A0A8C7CEB3)
  a 1,2-diacyl-sn-glycero-3-phosphate + H2O = a 1,2-diacyl-sn-glycerol + phosphate [RHEA:27429]
  sphing-4-enine 1-phosphate + H2O = sphing-4-enine + phosphate [RHEA:27518]
  N-(octanoyl)-sphing-4-enine-1-phosphate + H2O = N-octanoylsphing-4-enine + phosphate [RHEA:62040]
  1,2-di-(9Z-octadecenoyl)-sn-glycero-3-phosphate + H2O = 1,2-di-(9Z-octadecenoyl)-sn-glycerol + phosphate [RHEA:43244]
  an N-acylsphing-4-enine 1-phosphate + H2O = an N-acylsphing-4-enine + phosphate [RHEA:33743]
  (9Z)-octadecenoyl-sn-glycero-3-phosphate + H2O = (9Z-octadecenoyl)-glycerol + phosphate [RHEA:50884]
  1,2-dihexadecanoyl-sn-glycero-3-phosphate + H2O = 1,2-dihexadecanoyl-sn-glycerol + phosphate [RHEA:43236]
  N-(9Z-octadecenoyl)-ethanolamine phosphate + H2O = N-(9Z-octadecenoyl) ethanolamine + phosphate [RHEA:62160]
  a monoacyl-sn-glycero-3-phosphate + H2O = a monoacylglycerol + phosphate [RHEA:46736]
  1-(9Z-octadecenoyl)-sn-glycero-3-phosphate + H2O = 1-(9Z-octadecenoyl)-sn-glycerol + phosphate [RHEA:39835]
  a 1,2-diacyl-sn-glycerol 3-diphosphate + H2O = a 1,2-diacyl-sn-glycero-3-phosphate + phosphate + H(+) [RHEA:27449]
  a 1-acyl-sn-glycero-3-phosphate + H2O = a 1-acyl-sn-glycerol + phosphate [RHEA:33155]
  1-hexadecanoyl-2-(9Z-octadecenoyl)-sn-glycero-3-phosphate + H2O = 1-hexadecanoyl-2-(9Z-octadecenoyl)-sn-glycerol + phosphate [RHEA:41255]
Member: phosphatidate phosphatase (EC 3.1.3.4); diacylglycerol diphosphate phosphatase (EC 3.6.1.75); 2-lysophosphatidate phosphatase (EC 3.1.3.106). Genes: LOC109896141 (A0A8C7N0G2)
  a 1,2-diacyl-sn-glycero-3-phosphate + H2O = a 1,2-diacyl-sn-glycerol + phosphate [RHEA:27429]
  sphing-4-enine 1-phosphate + H2O = sphing-4-enine + phosphate [RHEA:27518]
  N-(octanoyl)-sphing-4-enine-1-phosphate + H2O = N-octanoylsphing-4-enine + phosphate [RHEA:62040]
  (9Z)-octadecenoyl-sn-glycero-3-phosphate + H2O = (9Z-octadecenoyl)-glycerol + phosphate [RHEA:50884]
  an N-acylsphing-4-enine 1-phosphate + H2O = an N-acylsphing-4-enine + phosphate [RHEA:33743]
  a monoacyl-sn-glycero-3-phosphate + H2O = a monoacylglycerol + phosphate [RHEA:46736]
  N-(9Z-octadecenoyl)-ethanolamine phosphate + H2O = N-(9Z-octadecenoyl) ethanolamine + phosphate [RHEA:62160]
  1,2-di-(9Z-octadecenoyl)-sn-glycero-3-phosphate + H2O = 1,2-di-(9Z-octadecenoyl)-sn-glycerol + phosphate [RHEA:43244]
  1,2-dihexadecanoyl-sn-glycero-3-phosphate + H2O = 1,2-dihexadecanoyl-sn-glycerol + phosphate [RHEA:43236]
  1-(9Z-octadecenoyl)-sn-glycero-3-phosphate + H2O = 1-(9Z-octadecenoyl)-sn-glycerol + phosphate [RHEA:39835]
  a 1,2-diacyl-sn-glycerol 3-diphosphate + H2O = a 1,2-diacyl-sn-glycero-3-phosphate + phosphate + H(+) [RHEA:27449]
  1-hexadecanoyl-2-(9Z-octadecenoyl)-sn-glycero-3-phosphate + H2O = 1-hexadecanoyl-2-(9Z-octadecenoyl)-sn-glycerol + phosphate [RHEA:41255]
  a 1-acyl-sn-glycero-3-phosphate + H2O = a 1-acyl-sn-glycerol + phosphate [RHEA:33155]
Member: phosphatidate phosphatase (EC 3.1.3.4); diacylglycerol diphosphate phosphatase (EC 3.6.1.75); 2-lysophosphatidate phosphatase (EC 3.1.3.106). Genes: LOC109882869 (A0A8C7GV50)
  a 1,2-diacyl-sn-glycero-3-phosphate + H2O = a 1,2-diacyl-sn-glycerol + phosphate [RHEA:27429]
  an N-acylsphing-4-enine 1-phosphate + H2O = an N-acylsphing-4-enine + phosphate [RHEA:33743]
  1,2-dihexadecanoyl-sn-glycero-3-phosphate + H2O = 1,2-dihexadecanoyl-sn-glycerol + phosphate [RHEA:43236]
  (9Z)-octadecenoyl-sn-glycero-3-phosphate + H2O = (9Z-octadecenoyl)-glycerol + phosphate [RHEA:50884]
  1,2-di-(9Z-octadecenoyl)-sn-glycero-3-phosphate + H2O = 1,2-di-(9Z-octadecenoyl)-sn-glycerol + phosphate [RHEA:43244]
  N-(9Z-octadecenoyl)-ethanolamine phosphate + H2O = N-(9Z-octadecenoyl) ethanolamine + phosphate [RHEA:62160]
  N-(octanoyl)-sphing-4-enine-1-phosphate + H2O = N-octanoylsphing-4-enine + phosphate [RHEA:62040]
  sphing-4-enine 1-phosphate + H2O = sphing-4-enine + phosphate [RHEA:27518]
  a monoacyl-sn-glycero-3-phosphate + H2O = a monoacylglycerol + phosphate [RHEA:46736]
  a 1,2-diacyl-sn-glycerol 3-diphosphate + H2O = a 1,2-diacyl-sn-glycero-3-phosphate + phosphate + H(+) [RHEA:27449]
  1-(9Z-octadecenoyl)-sn-glycero-3-phosphate + H2O = 1-(9Z-octadecenoyl)-sn-glycerol + phosphate [RHEA:39835]
  a 1-acyl-sn-glycero-3-phosphate + H2O = a 1-acyl-sn-glycerol + phosphate [RHEA:33155]
  1-hexadecanoyl-2-(9Z-octadecenoyl)-sn-glycero-3-phosphate + H2O = 1-hexadecanoyl-2-(9Z-octadecenoyl)-sn-glycerol + phosphate [RHEA:41255]
Member: phosphatidate phosphatase (EC 3.1.3.4); diacylglycerol diphosphate phosphatase (EC 3.6.1.75); 2-lysophosphatidate phosphatase (EC 3.1.3.106). Genes: PLPP1 (A0A8C7I5B9)
  a 1,2-diacyl-sn-glycero-3-phosphate + H2O = a 1,2-diacyl-sn-glycerol + phosphate [RHEA:27429]
  1,2-dihexadecanoyl-sn-glycero-3-phosphate + H2O = 1,2-dihexadecanoyl-sn-glycerol + phosphate [RHEA:43236]
  an N-acylsphing-4-enine 1-phosphate + H2O = an N-acylsphing-4-enine + phosphate [RHEA:33743]
  (9Z)-octadecenoyl-sn-glycero-3-phosphate + H2O = (9Z-octadecenoyl)-glycerol + phosphate [RHEA:50884]
  sphing-4-enine 1-phosphate + H2O = sphing-4-enine + phosphate [RHEA:27518]
  a monoacyl-sn-glycero-3-phosphate + H2O = a monoacylglycerol + phosphate [RHEA:46736]
  N-(octanoyl)-sphing-4-enine-1-phosphate + H2O = N-octanoylsphing-4-enine + phosphate [RHEA:62040]
  N-(9Z-octadecenoyl)-ethanolamine phosphate + H2O = N-(9Z-octadecenoyl) ethanolamine + phosphate [RHEA:62160]
  1,2-di-(9Z-octadecenoyl)-sn-glycero-3-phosphate + H2O = 1,2-di-(9Z-octadecenoyl)-sn-glycerol + phosphate [RHEA:43244]
  a 1,2-diacyl-sn-glycerol 3-diphosphate + H2O = a 1,2-diacyl-sn-glycero-3-phosphate + phosphate + H(+) [RHEA:27449]
  1-(9Z-octadecenoyl)-sn-glycero-3-phosphate + H2O = 1-(9Z-octadecenoyl)-sn-glycerol + phosphate [RHEA:39835]
  1-hexadecanoyl-2-(9Z-octadecenoyl)-sn-glycero-3-phosphate + H2O = 1-hexadecanoyl-2-(9Z-octadecenoyl)-sn-glycerol + phosphate [RHEA:41255]
  a 1-acyl-sn-glycero-3-phosphate + H2O = a 1-acyl-sn-glycerol + phosphate [RHEA:33155]
Member: phosphatidate phosphatase (EC 3.1.3.4); diacylglycerol diphosphate phosphatase (EC 3.6.1.75); 2-lysophosphatidate phosphatase (EC 3.1.3.106). Genes: PLPP1 (A0A8C7I5L1)
  a 1,2-diacyl-sn-glycero-3-phosphate + H2O = a 1,2-diacyl-sn-glycerol + phosphate [RHEA:27429]
  1,2-di-(9Z-octadecenoyl)-sn-glycero-3-phosphate + H2O = 1,2-di-(9Z-octadecenoyl)-sn-glycerol + phosphate [RHEA:43244]
  (9Z)-octadecenoyl-sn-glycero-3-phosphate + H2O = (9Z-octadecenoyl)-glycerol + phosphate [RHEA:50884]
  an N-acylsphing-4-enine 1-phosphate + H2O = an N-acylsphing-4-enine + phosphate [RHEA:33743]
  1,2-dihexadecanoyl-sn-glycero-3-phosphate + H2O = 1,2-dihexadecanoyl-sn-glycerol + phosphate [RHEA:43236]
  a monoacyl-sn-glycero-3-phosphate + H2O = a monoacylglycerol + phosphate [RHEA:46736]
  N-(9Z-octadecenoyl)-ethanolamine phosphate + H2O = N-(9Z-octadecenoyl) ethanolamine + phosphate [RHEA:62160]
  sphing-4-enine 1-phosphate + H2O = sphing-4-enine + phosphate [RHEA:27518]
  N-(octanoyl)-sphing-4-enine-1-phosphate + H2O = N-octanoylsphing-4-enine + phosphate [RHEA:62040]
  a 1,2-diacyl-sn-glycerol 3-diphosphate + H2O = a 1,2-diacyl-sn-glycero-3-phosphate + phosphate + H(+) [RHEA:27449]
  1-(9Z-octadecenoyl)-sn-glycero-3-phosphate + H2O = 1-(9Z-octadecenoyl)-sn-glycerol + phosphate [RHEA:39835]
  a 1-acyl-sn-glycero-3-phosphate + H2O = a 1-acyl-sn-glycerol + phosphate [RHEA:33155]
  1-hexadecanoyl-2-(9Z-octadecenoyl)-sn-glycero-3-phosphate + H2O = 1-hexadecanoyl-2-(9Z-octadecenoyl)-sn-glycerol + phosphate [RHEA:41255]
Member: phosphatidate phosphatase (EC 3.1.3.4); diacylglycerol diphosphate phosphatase (EC 3.6.1.75); 2-lysophosphatidate phosphatase (EC 3.1.3.106). Genes: LOC109896141 (A0A8C7JUA7)
  a 1,2-diacyl-sn-glycero-3-phosphate + H2O = a 1,2-diacyl-sn-glycerol + phosphate [RHEA:27429]
  (9Z)-octadecenoyl-sn-glycero-3-phosphate + H2O = (9Z-octadecenoyl)-glycerol + phosphate [RHEA:50884]
  1,2-dihexadecanoyl-sn-glycero-3-phosphate + H2O = 1,2-dihexadecanoyl-sn-glycerol + phosphate [RHEA:43236]
  a monoacyl-sn-glycero-3-phosphate + H2O = a monoacylglycerol + phosphate [RHEA:46736]
  1,2-di-(9Z-octadecenoyl)-sn-glycero-3-phosphate + H2O = 1,2-di-(9Z-octadecenoyl)-sn-glycerol + phosphate [RHEA:43244]
  an N-acylsphing-4-enine 1-phosphate + H2O = an N-acylsphing-4-enine + phosphate [RHEA:33743]
  N-(9Z-octadecenoyl)-ethanolamine phosphate + H2O = N-(9Z-octadecenoyl) ethanolamine + phosphate [RHEA:62160]
  N-(octanoyl)-sphing-4-enine-1-phosphate + H2O = N-octanoylsphing-4-enine + phosphate [RHEA:62040]
  sphing-4-enine 1-phosphate + H2O = sphing-4-enine + phosphate [RHEA:27518]
  a 1,2-diacyl-sn-glycerol 3-diphosphate + H2O = a 1,2-diacyl-sn-glycero-3-phosphate + phosphate + H(+) [RHEA:27449]
  1-(9Z-octadecenoyl)-sn-glycero-3-phosphate + H2O = 1-(9Z-octadecenoyl)-sn-glycerol + phosphate [RHEA:39835]
  a 1-acyl-sn-glycero-3-phosphate + H2O = a 1-acyl-sn-glycerol + phosphate [RHEA:33155]
  1-hexadecanoyl-2-(9Z-octadecenoyl)-sn-glycero-3-phosphate + H2O = 1-hexadecanoyl-2-(9Z-octadecenoyl)-sn-glycerol + phosphate [RHEA:41255]
Member: phosphatidate phosphatase (EC 3.1.3.4); diacylglycerol diphosphate phosphatase (EC 3.6.1.75); 2-lysophosphatidate phosphatase (EC 3.1.3.106). Genes: PLPP1 (A0A8C7CRL0)
  a 1,2-diacyl-sn-glycero-3-phosphate + H2O = a 1,2-diacyl-sn-glycerol + phosphate [RHEA:27429]
  N-(octanoyl)-sphing-4-enine-1-phosphate + H2O = N-octanoylsphing-4-enine + phosphate [RHEA:62040]
  sphing-4-enine 1-phosphate + H2O = sphing-4-enine + phosphate [RHEA:27518]
  N-(9Z-octadecenoyl)-ethanolamine phosphate + H2O = N-(9Z-octadecenoyl) ethanolamine + phosphate [RHEA:62160]
  1,2-di-(9Z-octadecenoyl)-sn-glycero-3-phosphate + H2O = 1,2-di-(9Z-octadecenoyl)-sn-glycerol + phosphate [RHEA:43244]
  1,2-dihexadecanoyl-sn-glycero-3-phosphate + H2O = 1,2-dihexadecanoyl-sn-glycerol + phosphate [RHEA:43236]
  a monoacyl-sn-glycero-3-phosphate + H2O = a monoacylglycerol + phosphate [RHEA:46736]
  (9Z)-octadecenoyl-sn-glycero-3-phosphate + H2O = (9Z-octadecenoyl)-glycerol + phosphate [RHEA:50884]
  an N-acylsphing-4-enine 1-phosphate + H2O = an N-acylsphing-4-enine + phosphate [RHEA:33743]
  1-(9Z-octadecenoyl)-sn-glycero-3-phosphate + H2O = 1-(9Z-octadecenoyl)-sn-glycerol + phosphate [RHEA:39835]
  a 1,2-diacyl-sn-glycerol 3-diphosphate + H2O = a 1,2-diacyl-sn-glycero-3-phosphate + phosphate + H(+) [RHEA:27449]
  a 1-acyl-sn-glycero-3-phosphate + H2O = a 1-acyl-sn-glycerol + phosphate [RHEA:33155]
  1-hexadecanoyl-2-(9Z-octadecenoyl)-sn-glycero-3-phosphate + H2O = 1-hexadecanoyl-2-(9Z-octadecenoyl)-sn-glycerol + phosphate [RHEA:41255]
Member: phosphatidate phosphatase (EC 3.1.3.4); diacylglycerol diphosphate phosphatase (EC 3.6.1.75); 2-lysophosphatidate phosphatase (EC 3.1.3.106). Genes: LOC109882869 (A0A8C7MEI6)
  a 1,2-diacyl-sn-glycero-3-phosphate + H2O = a 1,2-diacyl-sn-glycerol + phosphate [RHEA:27429]
  N-(octanoyl)-sphing-4-enine-1-phosphate + H2O = N-octanoylsphing-4-enine + phosphate [RHEA:62040]
  a monoacyl-sn-glycero-3-phosphate + H2O = a monoacylglycerol + phosphate [RHEA:46736]
  N-(9Z-octadecenoyl)-ethanolamine phosphate + H2O = N-(9Z-octadecenoyl) ethanolamine + phosphate [RHEA:62160]
  1,2-di-(9Z-octadecenoyl)-sn-glycero-3-phosphate + H2O = 1,2-di-(9Z-octadecenoyl)-sn-glycerol + phosphate [RHEA:43244]
  sphing-4-enine 1-phosphate + H2O = sphing-4-enine + phosphate [RHEA:27518]
  1,2-dihexadecanoyl-sn-glycero-3-phosphate + H2O = 1,2-dihexadecanoyl-sn-glycerol + phosphate [RHEA:43236]
  an N-acylsphing-4-enine 1-phosphate + H2O = an N-acylsphing-4-enine + phosphate [RHEA:33743]
  (9Z)-octadecenoyl-sn-glycero-3-phosphate + H2O = (9Z-octadecenoyl)-glycerol + phosphate [RHEA:50884]
  a 1,2-diacyl-sn-glycerol 3-diphosphate + H2O = a 1,2-diacyl-sn-glycero-3-phosphate + phosphate + H(+) [RHEA:27449]
  1-(9Z-octadecenoyl)-sn-glycero-3-phosphate + H2O = 1-(9Z-octadecenoyl)-sn-glycerol + phosphate [RHEA:39835]
  a 1-acyl-sn-glycero-3-phosphate + H2O = a 1-acyl-sn-glycerol + phosphate [RHEA:33155]
  1-hexadecanoyl-2-(9Z-octadecenoyl)-sn-glycero-3-phosphate + H2O = 1-hexadecanoyl-2-(9Z-octadecenoyl)-sn-glycerol + phosphate [RHEA:41255]
Member: phosphatidate phosphatase (EC 3.1.3.4); diacylglycerol diphosphate phosphatase (EC 3.6.1.75); 2-lysophosphatidate phosphatase (EC 3.1.3.106). Genes: PLPP1 (A0A8C7CE91)
  a 1,2-diacyl-sn-glycero-3-phosphate + H2O = a 1,2-diacyl-sn-glycerol + phosphate [RHEA:27429]
  N-(9Z-octadecenoyl)-ethanolamine phosphate + H2O = N-(9Z-octadecenoyl) ethanolamine + phosphate [RHEA:62160]
  sphing-4-enine 1-phosphate + H2O = sphing-4-enine + phosphate [RHEA:27518]
  (9Z)-octadecenoyl-sn-glycero-3-phosphate + H2O = (9Z-octadecenoyl)-glycerol + phosphate [RHEA:50884]
  1,2-di-(9Z-octadecenoyl)-sn-glycero-3-phosphate + H2O = 1,2-di-(9Z-octadecenoyl)-sn-glycerol + phosphate [RHEA:43244]
  a monoacyl-sn-glycero-3-phosphate + H2O = a monoacylglycerol + phosphate [RHEA:46736]
  1,2-dihexadecanoyl-sn-glycero-3-phosphate + H2O = 1,2-dihexadecanoyl-sn-glycerol + phosphate [RHEA:43236]
  an N-acylsphing-4-enine 1-phosphate + H2O = an N-acylsphing-4-enine + phosphate [RHEA:33743]
  N-(octanoyl)-sphing-4-enine-1-phosphate + H2O = N-octanoylsphing-4-enine + phosphate [RHEA:62040]
  a 1,2-diacyl-sn-glycerol 3-diphosphate + H2O = a 1,2-diacyl-sn-glycero-3-phosphate + phosphate + H(+) [RHEA:27449]
  1-(9Z-octadecenoyl)-sn-glycero-3-phosphate + H2O = 1-(9Z-octadecenoyl)-sn-glycerol + phosphate [RHEA:39835]
  a 1-acyl-sn-glycero-3-phosphate + H2O = a 1-acyl-sn-glycerol + phosphate [RHEA:33155]
  1-hexadecanoyl-2-(9Z-octadecenoyl)-sn-glycero-3-phosphate + H2O = 1-hexadecanoyl-2-(9Z-octadecenoyl)-sn-glycerol + phosphate [RHEA:41255]
Member: phosphatidate phosphatase (EC 3.1.3.4); diacylglycerol diphosphate phosphatase (EC 3.6.1.75); 2-lysophosphatidate phosphatase (EC 3.1.3.106). Genes: PLPP1 (A0A8C7ID35)
  a 1,2-diacyl-sn-glycero-3-phosphate + H2O = a 1,2-diacyl-sn-glycerol + phosphate [RHEA:27429]
  N-(9Z-octadecenoyl)-ethanolamine phosphate + H2O = N-(9Z-octadecenoyl) ethanolamine + phosphate [RHEA:62160]
  (9Z)-octadecenoyl-sn-glycero-3-phosphate + H2O = (9Z-octadecenoyl)-glycerol + phosphate [RHEA:50884]
  sphing-4-enine 1-phosphate + H2O = sphing-4-enine + phosphate [RHEA:27518]
  an N-acylsphing-4-enine 1-phosphate + H2O = an N-acylsphing-4-enine + phosphate [RHEA:33743]
  1,2-di-(9Z-octadecenoyl)-sn-glycero-3-phosphate + H2O = 1,2-di-(9Z-octadecenoyl)-sn-glycerol + phosphate [RHEA:43244]
  N-(octanoyl)-sphing-4-enine-1-phosphate + H2O = N-octanoylsphing-4-enine + phosphate [RHEA:62040]
  a monoacyl-sn-glycero-3-phosphate + H2O = a monoacylglycerol + phosphate [RHEA:46736]
  1,2-dihexadecanoyl-sn-glycero-3-phosphate + H2O = 1,2-dihexadecanoyl-sn-glycerol + phosphate [RHEA:43236]
  1-(9Z-octadecenoyl)-sn-glycero-3-phosphate + H2O = 1-(9Z-octadecenoyl)-sn-glycerol + phosphate [RHEA:39835]
  a 1,2-diacyl-sn-glycerol 3-diphosphate + H2O = a 1,2-diacyl-sn-glycero-3-phosphate + phosphate + H(+) [RHEA:27449]
  a 1-acyl-sn-glycero-3-phosphate + H2O = a 1-acyl-sn-glycerol + phosphate [RHEA:33155]
  1-hexadecanoyl-2-(9Z-octadecenoyl)-sn-glycero-3-phosphate + H2O = 1-hexadecanoyl-2-(9Z-octadecenoyl)-sn-glycerol + phosphate [RHEA:41255]
Other members. Genes: PLPP5 (A0A8C7CGW7), LOC109896889 (A0A8C7CQR0), LPCAT2 (A0A8C7CR66), LPCAT1 (A0A8C7FQI5), PLPP4 (A0A8C7FWX3)
